A KEGG organism pathway
Organism: Bifidobacterium choerinum (Prokaryotes > Bacteria > Actinomycetota > Bifidobacterium)
Derived from the reference map by orthology, which does not show that the pathway is active here.

[Reaction sequence 1 (genes listed for only part of it)]
Step 1: D-Fructose 6-phosphate <=> D-Mannose 6-phosphate. D-Mannose 6-phosphate <=> D-Fructose 6-phosphate (R00772, EC 5.3.1.8). Catalysed by mannose-6-phosphate isomerase: BcFMB_04745.
Step 2: D-Mannose 6-phosphate <=> D-Mannose 1-phosphate. Reaction R01818. No gene is listed for this step.
Step 3: D-Mannose 1-phosphate => GDP-mannose. GTP + D-Mannose 1-phosphate <=> Diphosphate + GDP-mannose (R00885, EC 2.7.7.13). Catalysed by mannose-1-phosphate guanylyltransferase: BcFMB_03795.

[Further reactions]
* D-Fructose => D-Fructose 6-phosphate. ATP + D-Fructose <=> ADP + D-Fructose 6-phosphate (R00760, EC 2.7.1.4). Catalysed by fructokinase: BcFMB_08970.
* D-Fructose 1,6-bisphosphate <=> D-Glyceraldehyde 3-phosphate. D-Fructose 1,6-bisphosphate <=> Glycerone phosphate + D-Glyceraldehyde 3-phosphate (R01068, EC 4.1.2.13). Catalysed by fructose-bisphosphate aldolase, class II: BcFMB_03010.
* D-Glyceraldehyde 3-phosphate <=> Glycerone phosphate (R01015, EC 5.3.1.1). Catalysed by triosephosphate isomerase (TIM): BcFMB_07105.
* D-Fructose 1-phosphate <=> Glycerone phosphate + D-Glyceraldehyde (R02568, EC 4.1.2.13). Catalysed by fructose-bisphosphate aldolase, class II: BcFMB_03010.
* alpha-D-Glucose <=> D-Fructose (R00878, EC 5.3.1.5). Catalysed by xylose isomerase: BcFMB_04960.

This pathway is Fructose and mannose metabolism - Bifidobacterium choerinum.
KEGG pathway bcho00051
Class: Metabolism > Carbohydrate metabolism
